Pathway: Retrograde endocannabinoid signaling - Canis lupus familiaris (dog)
KEGG pathway cfa04723
Organism: Canis lupus familiaris (dog) (Eukaryotes > Animals > Mammals > Carnivora)
Projected from a reference pathway through KEGG orthologs, so not all of it need apply to this organism.
Class: Organismal Systems > Nervous system

Endogenous cannabinoids (endocannabinoids) serve as retrograde messengers at synapses in various regions of the brain. The family of endocannabinoids includes at least five derivatives of arachidonic acid; the two best characterized are arachydonoyl ethanolamide (anandamide, AEA) and 2-arachydonoil glycerol (2AG). They are released from postsynaptic neurons upon postsynaptic depolarization and/or receptor activation. The released endocannabinoids then activate the CB1 receptors (CB1R) at presynaptic terminals and suppress the release of inhibitory transmitter GABA (depolarization-induced suppression of inhibition, DSI) or excitatory transmitter glutamate (depolarization-induced suppression of excitation, DSE) by inhibiting Ca2+ channels. Besides the well-known expression of the CB1R in the plasma membrane, this receptor is also present in mitochondrial membranes, where it reduces the mitochondrial respiration and contributes to DSI. Whereas DSI and DSE result in short-term synaptic plasticity, endocannabinoids also mediate long-term synaptic changes (eCB-LTD). Persistent activation of CB1 receptors over a period of minutes triggers eCB-LTD by a RIM1alpha-dependent mechanism.

[Interactions and regulation (reference wiring, genes placed by orthology)]
* Key: -> activation, -| inhibition, => induced expression, =| repressed expression, --- binding, -+- dissociation, ..> indirect effect, -/- lost interaction, ... state change.
* L-Glutamate -> GRIA1 group (GRIA1, GRIA2, GRIA3, GRIA4); GRM1/GRM5
* GRM1/GRM5 -> GNAQ
* GNAQ -> PLCB2 group (PLCB2, PLCB3, PLCB4, PLCB1)
* PLCB2 group -> Diacylglycerol
* Diacylglycerol -> PRKCG/PRKCB/PRKCA
* D-myo-Inositol 1,4,5-trisphosphate -> ITPR1/ITPR2/ITPR3
* Calcium cation -> PRKCG/PRKCB/PRKCA
* 2-Arachidonoylglycerol -> CNR1
* CNR1 -> GNAI2 group (GNAI2, GNAI1, GNAI3, GNAO1, GNB1, GNB2, GNB3, GNB4, GNB5, GNG2, GNG3, GNG4, GNG5, GNG7, GNG8, GNG10, GNG11, GNG12, GNG14, GNG13, GNGT1, GNGT2, 119863873 [GNG10])
* GNAI2 group -> KCNJ3 group (KCNJ3, KCNJ6, KCNJ9, KCNJ5); MAPK3 group (MAPK3, MAPK1, MAPK9, MAPK8, MAPK10, MAPK14, MAPK11, MAPK12, MAPK13)
* GNAI2 group -| CACNA1A/CACNA1B; ADCY1 group (ADCY1, ADCY2, ADCY3, ADCY4, ADCY5, ADCY6, ADCY7, ADCY8, ADCY9)
* Anandamide -> CNR1
* ADCY1 group -> 3',5'-Cyclic AMP
* 3',5'-Cyclic AMP -> PRKACA/PRKACB
* 2-Arachidonoylglycerol is linked to CNR1 (relation type not given)
* CNR1 is linked to GNAI2 group (relation type not given)
* GNAI2 group is linked to ADCY1 group (relation type not given)
* ADCY1 group is linked to 3',5'-Cyclic AMP (relation type not given)
* 3',5'-Cyclic AMP is linked to PRKACA/PRKACB (relation type not given)
* PRKACA/PRKACB -| ND1 group (ND1, ND2, ND3, ND4, ND4L, ND5, ND6, NDUFV1, NDUFV2, NDUFV3, NDUFA1, NDUFA2, COXFA4, COXFA4L2, NDUFA5, NDUFA6, NDUFA7, NDUFA8, NDUFA9, NDUFA10, NDUFAB1, NDUFA11, NDUFA12, NDUFA13, NDUFB2, NDUFB3, NDUFB4, NDUFB5, NDUFB6, NDUFB7, NDUFB8, NDUFB9, NDUFB10, NDUFB11, NDUFS1, NDUFS2, NDUFS3, NDUFS4, NDUFS5, NDUFS6, NDUFS7, NDUFS8, NDUFC1, NDUFC2, 102154025 [NDUFA1], 106557778 [NDUFA1], 481033 [NDUFA1], 100855914 [NDUFA3], 102151506 [NDUFA3], 100682956 [NDUFA4], 100684768 [NDUFA4], 100686889 [NDUFA4], 100688724 [NDUFA4], 119874008 [NDUFA4], 100683951 [NDUFA5], 100688835 [NDUFA5], 119870103 [NDUFA5], 100683682 [NDUFAB1], 111096466 [NDUFB1], 102154590 [NDUFB5])
* Anandamide is linked to CNR1 (relation type not given)

[Genes]
* MGLL (476511): monoglyceride lipase isoform X4 [K01054; EC 3.1.1.23]
* PRKCG (484316): protein kinase C, gamma [K02677; EC 2.7.11.13]
* PRKCB (489968): protein kinase C beta type isoform X1 [K02677, K19662; EC 2.7.11.13, 2.7.11.13]
* PRKCA (490904): protein kinase C alpha type isoform X1 [K02677; EC 2.7.11.13]
* ND1 (804476): NADH dehydrogenase subunit 1 [K03878; EC 7.1.1.2]
* ND2 (804477): NADH dehydrogenase subunit 2 [K03879; EC 7.1.1.2]
* ND3 (804481): NADH dehydrogenase subunit 3 [K03880; EC 7.1.1.2]
* ND4 (804483): NADH dehydrogenase subunit 4 [K03881; EC 7.1.1.2]
* ND4L (804482): NADH dehydrogenase subunit 4L [K03882; EC 7.1.1.2]
* ND5 (804484): NADH dehydrogenase subunit 5 [K03883; EC 7.1.1.2]
* ND6 (804485): NADH dehydrogenase subunit 6 [K03884; EC 7.1.1.2]
* NDUFS1 (478880): NADH-ubiquinone oxidoreductase 75 kDa subunit, mitochondrial isoform X1 [K03934; EC 7.1.1.2]
* NDUFS2 (478981): NADH dehydrogenase [ubiquinone] iron-sulfur protein 2, mitochondrial isoform X1 [K03935; EC 7.1.1.2]
* NDUFS3 (475978): NADH dehydrogenase [ubiquinone] iron-sulfur protein 3, mitochondrial isoform X1 [K03936; EC 7.1.1.2]
* NDUFS4 (479335): NADH dehydrogenase [ubiquinone] iron-sulfur protein 4, mitochondrial isoform X11 [K03937]
* NDUFS5 (475322): NADH dehydrogenase [ubiquinone] iron-sulfur protein 5 [K03938]
* NDUFS6 (478629): NADH dehydrogenase [ubiquinone] iron-sulfur protein 6, mitochondrial [K03939]
* NDUFS7 (476754): NADH dehydrogenase [ubiquinone] iron-sulfur protein 7, mitochondrial isoform X3 [K03940; EC 7.1.1.2]
* NDUFS8 (610413): NADH dehydrogenase [ubiquinone] iron-sulfur protein 8, mitochondrial [K03941; EC 7.1.1.2]
* NDUFV1 (476004): NADH dehydrogenase [ubiquinone] flavoprotein 1, mitochondrial [K03942; EC 7.1.1.2]
* NDUFV2 (480204): NADH dehydrogenase [ubiquinone] flavoprotein 2 [K03943; EC 7.1.1.2]
* NDUFV3 (478421): NADH dehydrogenase [ubiquinone] flavoprotein 3, mitochondrial isoform X1 [K03944]
* 102154025: NADH dehydrogenase (ubiquinone) 1 alpha subcomplex subunit 1 [K03945]
* NDUFA1 (102154035): NADH dehydrogenase [ubiquinone] 1 alpha subcomplex subunit 1 [K03945]
* 106557778: NADH dehydrogenase (ubiquinone) 1 alpha subcomplex subunit 1 [K03945]
* 481033: NADH dehydrogenase (ubiquinone) 1 alpha subcomplex subunit 1 [K03945]
* NDUFA2 (478032): NADH dehydrogenase [ubiquinone] 1 alpha subcomplex subunit 2 isoform X1 [K03946]
* 100855914: NADH dehydrogenase (ubiquinone) 1 alpha subcomplex subunit 3 [K03947]
* 102151506: NADH dehydrogenase (ubiquinone) 1 alpha subcomplex subunit 3 [K03947]
* 100682956: NADH dehydrogenase (ubiquinone) 1 alpha subcomplex subunit 4 [K03948]
* 100684768: NADH dehydrogenase (ubiquinone) 1 alpha subcomplex subunit 4 [K03948]
* 100686889: NADH dehydrogenase (ubiquinone) 1 alpha subcomplex subunit 4 [K03948]
* 100688724: NADH dehydrogenase (ubiquinone) 1 alpha subcomplex subunit 4 [K03948]
* COXFA4 (100856334): cytochrome c oxidase subunit NDUFA4 [K03948]
* 119874008: NADH dehydrogenase (ubiquinone) 1 alpha subcomplex subunit 4 [K03948]
* COXFA4L2 (607407): NADH dehydrogenase [ubiquinone] 1 alpha subcomplex subunit 4-like 2 isoform X2 [K03948]
* 100683951: NADH dehydrogenase (ubiquinone) 1 alpha subcomplex subunit 5 [K03949]
* 100688835: NADH dehydrogenase (ubiquinone) 1 alpha subcomplex subunit 5 [K03949]
* 119870103: NADH dehydrogenase (ubiquinone) 1 alpha subcomplex subunit 5 [K03949]
* NDUFA5 (475214): NADH dehydrogenase [ubiquinone] 1 alpha subcomplex subunit 5 [K03949]
* NDUFA6 (474483): NADH dehydrogenase [ubiquinone] 1 alpha subcomplex subunit 6 [K03950]
* NDUFA7 (476722): NADH dehydrogenase [ubiquinone] 1 alpha subcomplex subunit 7 [K03951]
* NDUFA8 (480741): NADH dehydrogenase [ubiquinone] 1 alpha subcomplex subunit 8 [K03952]
* NDUFA9 (477718): NADH dehydrogenase [ubiquinone] 1 alpha subcomplex subunit 9, mitochondrial [K03953]
* NDUFA10 (608244): NADH dehydrogenase [ubiquinone] 1 alpha subcomplex subunit 10 isoform X1 [K03954]
* 100683682: NADH dehydrogenase (ubiquinone) 1 alpha/beta subcomplex 1, acyl-carrier protein [K03955]
* NDUFAB1 (479805): acyl carrier protein, mitochondrial [K03955]
* NDUFA11 (476735): NADH dehydrogenase [ubiquinone] 1 alpha subcomplex subunit 11 [K03956]
* 111096466: NADH dehydrogenase (ubiquinone) 1 beta subcomplex subunit 1 [K03957]
* NDUFB2 (100683846): NADH dehydrogenase [ubiquinone] 1 beta subcomplex subunit 2, mitochondrial [K03958]
* NDUFB3 (100855975): NADH dehydrogenase [ubiquinone] 1 beta subcomplex subunit 3 isoform X2 [K03959]
* NDUFB4 (478577): NADH dehydrogenase [ubiquinone] 1 beta subcomplex subunit 4 [K03960]
* 102154590: NADH dehydrogenase (ubiquinone) 1 beta subcomplex subunit 5 [K03961]
* NDUFB5 (478639): NADH dehydrogenase [ubiquinone] 1 beta subcomplex subunit 5, mitochondrial [K03961]
* NDUFB6 (100687033): NADH dehydrogenase [ubiquinone] 1 beta subcomplex subunit 6 [K03962]
* NDUFB7 (476686): NADH dehydrogenase [ubiquinone] 1 beta subcomplex subunit 7 [K03963]
* NDUFB8 (477798): NADH dehydrogenase [ubiquinone] 1 beta subcomplex subunit 8, mitochondrial [K03964]
* NDUFB9 (475094): NADH dehydrogenase [ubiquinone] 1 beta subcomplex subunit 9 isoform X1 [K03965]
* NDUFB10 (479887): NADH dehydrogenase [ubiquinone] 1 beta subcomplex subunit 10 [K03966]
* NDUFC1 (607943): NADH dehydrogenase [ubiquinone] 1 subunit C1, mitochondrial [K03967]
* NDUFC2 (476794): NADH dehydrogenase [ubiquinone] 1 subunit C2 [K03968]
* CNR1 (481913): cannabinoid receptor 1 isoform X1 [K04277]
* CACNA1A (100686650): voltage-dependent P\/Q-type calcium channel subunit alpha-1A isoform X1 [K04344]
* PRKACA (403556): cAMP-dependent protein kinase catalytic subunit alpha [K04345; EC 2.7.11.11]
* PRKACB (479975): cAMP-dependent protein kinase catalytic subunit beta isoform X2 [K04345; EC 2.7.11.11]
* GNG12 (100686332): guanine nucleotide-binding protein G(I)/G(S)/G(O) subunit gamma-12 [K04347]
* GNG14 (611002): putative guanine nucleotide-binding protein G(I)/G(S)/G(O) subunit gamma-14 isoform X1 [K04347]
* MAPK3 (100855877): mitogen-activated protein kinase 3 [K04371; EC 2.7.11.24]
* MAPK1 (477575): mitogen-activated protein kinase 1 [K04371; EC 2.7.11.24]
* MAPK3 (479790): mitogen-activated protein kinase 3 [K04371; EC 2.7.11.24]
* MAPK9 (474652): mitogen-activated protein kinase 9 isoform X4 [K04440; EC 2.7.11.24]
* MAPK8 (477746): mitogen-activated protein kinase 8 isoform X1 [K04440; EC 2.7.11.24]
* MAPK10 (478464): mitogen-activated protein kinase 10 isoform X1 [K04440; EC 2.7.11.24]
* MAPK14 (403856): mitogen-activated protein kinase 14 [K04441; EC 2.7.11.24]
* MAPK11 (607019): mitogen-activated protein kinase 11 isoform X2 [K04441; EC 2.7.11.24]
* MAPK12 (607023): mitogen-activated protein kinase 12 isoform X1 [K04441; EC 2.7.11.24]
* MAPK13 (612821): mitogen-activated protein kinase 13 [K04441; EC 2.7.11.24]
* GNAO1 (609157): guanine nucleotide-binding protein G(o) subunit alpha isoform X1 [K04534]
* GNB1 (403912): guanine nucleotide-binding protein G(I)/G(S)/G(T) subunit beta-1 [K04536]
* GNB2 (479733): guanine nucleotide-binding protein G(I)/G(S)/G(T) subunit beta-2 isoform X1 [K04537]
* GNB4 (488087): guanine nucleotide-binding protein subunit beta-4 [K04538]
* GNB5 (608623): guanine nucleotide-binding protein subunit beta-5 isoform X2 [K04539]
* GNG3 (483783): guanine nucleotide-binding protein G(I)/G(S)/G(O) subunit gamma-3 [K04540]
* GNG4 (607513): guanine nucleotide-binding protein G(I)/G(S)/G(O) subunit gamma-4 [K04541]
* GNG5 (100683432): guanine nucleotide-binding protein G(I)/G(S)/G(O) subunit gamma-5 [K04542]
* GNG7 (612139): guanine nucleotide-binding protein G(I)/G(S)/G(O) subunit gamma-7 [K04543]
* GNG8 (106559760): guanine nucleotide-binding protein G(I)/G(S)/G(O) subunit gamma-8 [K04544]
* GNG10 (100534634): guanine nucleotide-binding protein G(I)/G(S)/G(O) subunit gamma-10 [K04545]
* 119863873: guanine nucleotide-binding protein G(I)/G(S)/G(O) subunit gamma-10 [K04545]
* GNG11 (100855806): guanine nucleotide-binding protein G(I)/G(S)/G(O) subunit gamma-11 [K04546]
* GNG13 (611349): guanine nucleotide-binding protein G(I)/G(S)/G(O) subunit gamma-13 isoform X2 [K04547]
* GNGT1 (403895): guanine nucleotide-binding protein G(T) subunit gamma-T1 [K04548]
* GNGT2 (403617): guanine nucleotide-binding protein G(I)/G(S)/G(O) subunit gamma-T2 [K04549]
* GRM1 (484024): metabotropic glutamate receptor 1 isoform X2 [K04603]
* GRM5 (485146): metabotropic glutamate receptor 5 isoform X1 [K04604]
* GNAI2 (442957): guanine nucleotide-binding protein G(i) subunit alpha-2 [K04630]
* GNAI1 (478227): guanine nucleotide-binding protein G(i) subunit alpha-1 [K04630]
* GNAI3 (611810): guanine nucleotide-binding protein G(i) subunit alpha isoform X2 [K04630]
* GNAQ (403928): guanine nucleotide-binding protein G(q) subunit alpha [K04634]
* CACNA1B (480660): voltage-dependent N-type calcium channel subunit alpha-1B isoform X1 [K04849]
* CACNA1C (403516): voltage-dependent L-type calcium channel subunit alpha-1C isoform X17 [K04850]
* CACNA1D (484724): voltage-dependent L-type calcium channel subunit alpha-1D isoform X15 [K04851]
* CACNA1F (480915): voltage-dependent L-type calcium channel subunit alpha-1F isoform X1 [K04853]
* CACNA1S (490244): voltage-dependent L-type calcium channel subunit alpha-1S isoform X2 [K04857]
* ITPR1 (476548): inositol 1,4,5-trisphosphate receptor type 1 isoform X1 [K04958]
* ITPR2 (486628): inositol 1,4,5-trisphosphate receptor type 2 isoform X2 [K04959]
* ITPR3 (481746): inositol 1,4,5-trisphosphate receptor type 3 isoform X1 [K04960]
* KCNJ3 (488355): G protein-activated inward rectifier potassium channel 1 isoform X3 [K04997]
* KCNJ5 (489284): G protein-activated inward rectifier potassium channel 4 isoform X5 [K04999]
* KCNJ6 (487756): G protein-activated inward rectifier potassium channel 2 [K05000]
* KCNJ9 (100855823): G protein-activated inward rectifier potassium channel 3 [K05002]
* GABRA2 (482131): gamma-aminobutyric acid receptor subunit alpha-2 isoform X1 [K05175]
* GABRA4 (482132): gamma-aminobutyric acid receptor subunit alpha-4 isoform X1 [K05175]
* GABRA5 (488688): gamma-aminobutyric acid receptor subunit alpha-5 isoform X1 [K05175]
* GABRA1 (489143): gamma-aminobutyric acid receptor subunit alpha-1 [K05175]
* GABRA6 (489145): gamma-aminobutyric acid receptor subunit alpha-6 [K05175]
* GABRA3 (492223): gamma-aminobutyric acid receptor subunit alpha-3 isoform X5 [K05175]
* GABRB1 (100687745): gamma-aminobutyric acid receptor subunit beta-1 isoform X3 [K05181]
* GABRB2 (489146): gamma-aminobutyric acid receptor subunit beta-2 isoform X8 [K05181]
* GABRB3 (606913): gamma-aminobutyric acid receptor subunit beta-3 isoform X6 [K05181]
* GABRD (489609): gamma-aminobutyric acid receptor subunit delta isoform X1 [K05184]
* GABRE (492220): gamma-aminobutyric acid receptor subunit epsilon [K05185]
* GABRG1 (100856619): gamma-aminobutyric acid receptor subunit gamma-1 isoform X1 [K05186]
* GABRG3 (488685): gamma-aminobutyric acid receptor subunit gamma-3 isoform X3 [K05186]
* GABRG2 (489141): gamma-aminobutyric acid receptor subunit gamma-2 isoform X3 [K05186]
* GABRP (489124): gamma-aminobutyric acid receptor subunit pi isoform X1 [K05189]
* GABRR3 (100684421): LOW QUALITY PROTEIN: gamma-aminobutyric acid receptor subunit rho-3 isoform X4 [K05190]
* GABRR1 (481917): gamma-aminobutyric acid receptor subunit rho-1 isoform X1 [K05190]
* GABRR2 (481918): gamma-aminobutyric acid receptor subunit rho-2 isoform X2 [K05190]
* GABRQ (492225): gamma-aminobutyric acid receptor subunit theta [K05192]
* GRIA1 (489168): glutamate receptor 1 isoform X4 [K05197]
* GRIA2 (482667): glutamate receptor 2 isoform X1 [K05198]
* GRIA3 (492110): glutamate receptor 3 isoform X1 [K05199]
* GRIA4 (489427): glutamate receptor 4 isoform X8 [K05200]
* PLCB2 (100856190): 1-phosphatidylinositol 4,5-bisphosphate phosphodiesterase beta-2 isoform X1 [K05858; EC 3.1.4.11]
* PLCB3 (476034): 1-phosphatidylinositol 4,5-bisphosphate phosphodiesterase beta-3 isoform X2 [K05858; EC 3.1.4.11]
* PLCB4 (477160): 1-phosphatidylinositol 4,5-bisphosphate phosphodiesterase beta-4 isoform X1 [K05858; EC 3.1.4.11]
* PLCB1 (485773): 1-phosphatidylinositol 4,5-bisphosphate phosphodiesterase beta-1 isoform X1 [K05858; EC 3.1.4.11]
* GNB3 (403511): guanine nucleotide-binding protein G(I)/G(S)/G(T) subunit beta-3 [K07825]
* GNG2 (610817): guanine nucleotide-binding protein G(I)/G(S)/G(O) subunit gamma-2 isoform X1 [K07826]
* ADCY1 (607357): LOW QUALITY PROTEIN: adenylate cyclase type 1 isoform X5 [K08041; EC 4.6.1.1]
* ADCY2 (478624): adenylate cyclase type 2 isoform X1 [K08042; EC 4.6.1.1]
* ADCY3 (482994): adenylate cyclase type 3 [K08043; EC 4.6.1.1]
* ADCY4 (480271): adenylate cyclase type 4 isoform X2 [K08044; EC 4.6.1.1]
* ADCY5 (403859): adenylate cyclase type 5 [K08045; EC 4.6.1.1]
* ADCY6 (477625): adenylate cyclase type 6 [K08046; EC 4.6.1.1]
* ADCY7 (487289): adenylate cyclase type 7 isoform X1 [K08047; EC 4.6.1.1]
* ADCY8 (482045): adenylate cyclase type 8 isoform X2 [K08048; EC 4.6.1.1]
* ADCY9 (490031): adenylate cyclase type 9 isoform X2 [K08049; EC 4.6.1.1]
* NDUFB11 (480894): NADH dehydrogenase [ubiquinone] 1 beta subcomplex subunit 11, mitochondrial [K11351]
* NDUFA12 (475428): NADH dehydrogenase [ubiquinone] 1 alpha subcomplex subunit 12 [K11352]
* NDUFA13 (476659): NADH dehydrogenase [ubiquinone] 1 alpha subcomplex subunit 13 [K11353]
* PTGS2 (442942): prostaglandin G/H synthase 2 precursor [K11987; EC 1.14.99.1]
* SLC17A6 (100316859): vesicular glutamate transporter 2 [K12302]
* SLC17A7 (476415): vesicular glutamate transporter 1 [K12302]
* SLC17A8 (482623): vesicular glutamate transporter 3 isoform X1 [K12302]
* ABHD6 (484712): monoacylglycerol lipase ABHD6 isoform X5 [K13700; EC 3.1.1.23]
* DAGLB (479756): diacylglycerol lipase-beta isoform X2 [K13806; EC 3.1.1.116]
* DAGLA (483795): diacylglycerol lipase-alpha isoform X3 [K13806; EC 3.1.1.116]
* NAPEPLD (100685330): N-acyl-phosphatidylethanolamine-hydrolyzing phospholipase D isoform X1 [K13985; EC 3.1.4.54]
* SLC32A1 (485870): vesicular inhibitory amino acid transporter [K15015]
* RIMS1 (481877): regulating synaptic membrane exocytosis protein 1 isoform X42 [K15291]
* 475367: fatty-acid amide hydrolase 1 [K15528; EC 3.5.1.99]
* FAAH (482510): fatty-acid amide hydrolase 1 [K15528; EC 3.5.1.99]
* PRKCG (100855828): protein kinase C gamma type [K19663; EC 2.7.11.13]
